UDP-N-acetyl-alpha-D-glucosamine biosynthesis in Kingella denitrificans ATCC 33394

Class: Nucleotide-sugar biosynthesis. Proteins placed by automatic annotation (unreviewed entries).

Sub-pathway: UDP-N-acetyl-alpha-D-glucosamine from N-acetyl-alpha-D-glucosamine 1-phosphate
Step 1 of 1: UDP-N-acetylglucosamine diphosphorylase (EC 2.7.7.23); glucosamine-1-phosphate N-acetyltransferase (EC 2.3.1.157). Genes: glmU (HMPREF9098_1563, F0F0C9)
  N-acetyl-alpha-D-glucosamine 1-phosphate + UTP + H(+) = UDP-N-acetyl-alpha-D-glucosamine + diphosphate [RHEA:13509]
  alpha-D-glucosamine 1-phosphate + acetyl-CoA = N-acetyl-alpha-D-glucosamine 1-phosphate + CoA + H(+) [RHEA:13725]
